# Glyoxylate and dicarboxylate metabolism - Methanohalophilus mahii
KEGG pathway mmh00630
Organism: Methanohalophilus mahii (Prokaryotes > Archaea > Methanobacteriota > Methanohalophilus)
The steps and any description are KEGG's general ones. This genome's genes are matched to them by orthology.
Class: Metabolism > Carbohydrate metabolism

Reactions
* Acetyl-CoA => Acetoacetyl-CoA. 2 Acetyl-CoA <=> CoA + Acetoacetyl-CoA (R00238, EC 2.3.1.9). Catalysed by acetyl-CoA C-acetyltransferase: Mmah_0165.
* D-Ribulose 1,5-bisphosphate => 2-Phosphoglycolate + 3-Phospho-D-glycerate. D-Ribulose 1,5-bisphosphate + Oxygen <=> 3-Phospho-D-glycerate + 2-Phosphoglycolate (R03140, EC 4.1.1.39). Catalysed by ribulose-bisphosphate carboxylase large chain: Mmah_0928.
* 2-Phosphoglycolate => Glycolate. 2-Phosphoglycolate + H2O <=> Glycolate + Orthophosphate (R01334, EC 3.1.3.18). Catalysed by phosphoglycolate phosphatase: Mmah_0249.
* Glycolate + Oxygen <=> Glyoxylate + Hydrogen peroxide (R00475, EC 1.1.3.15). Catalysed by glycolate dehydrogenase FAD-linked subunit: Mmah_1950.
* Glycine => L-Serine. 5,10-Methylenetetrahydrofolate + Glycine + H2O <=> Tetrahydrofolate + L-Serine (R00945, EC 2.1.2.1). Catalysed by glycine hydroxymethyltransferase: Mmah_1915.
* Citrate <=> cis-Aconitate. Citrate <=> cis-Aconitate + H2O (R01325, EC 4.2.1.3). Catalysed by aconitate hydratase: Mmah_0478.
* cis-Aconitate <=> Isocitrate. Isocitrate <=> cis-Aconitate + H2O (R01900, EC 4.2.1.3). Catalysed by aconitate hydratase: Mmah_0478.
* (S)-Malate <=> Oxaloacetate. (S)-Malate + NAD+ <=> Oxaloacetate + NADH + H+ (R00342, EC 1.1.1.37). Catalysed by malate dehydrogenase: Mmah_1107.
* Glycolate => Glyoxylate. Glycolate + Acceptor <=> Glyoxylate + Reduced acceptor (R00476, EC 1.1.99.14). Catalysed by glycolate dehydrogenase FAD-linked subunit: Mmah_1950.
* L-Glutamate => L-Glutamine. ATP + L-Glutamate + Ammonia <=> ADP + Orthophosphate + L-Glutamine (R00253, EC 6.3.1.2). Catalysed by glutamine synthetase: Mmah_0216, Mmah_1788.
* Acetate => Acetyl-CoA. ATP + Acetate + CoA <=> AMP + Diphosphate + Acetyl-CoA (R00235, EC 6.2.1.1). Catalysed by acetyl-CoA synthetase: Mmah_1009, Mmah_1375.
* meso-Tartaric acid <=> 2-Hydroxy-3-oxosuccinate. meso-Tartaric acid + NAD+ <=> 2-Hydroxy-3-oxosuccinate + NADH + H+ (R02545, EC 1.1.1.93). Catalysed by tartrate dehydrogenase/decarboxylase / D-malate dehydrogenase: Mmah_1956.
* (R,R)-Tartaric acid <=> 2-Hydroxy-3-oxosuccinate. (R,R)-Tartaric acid + NAD+ <=> 2-Hydroxy-3-oxosuccinate + NADH + H+ (R06180, EC 1.1.1.93). Catalysed by tartrate dehydrogenase/decarboxylase / D-malate dehydrogenase: Mmah_1956.

Compounds on the reference map, across all species
Oxygen; CO2; Ammonia; Pyruvate; Acetyl-CoA; L-Glutamate; 2-Oxoglutarate; Hydrogen peroxide; Acetate; Oxaloacetate; Glycine; Succinate; Glyoxylate; Formate; L-Glutamine; L-Serine; Succinyl-CoA; Propanoyl-CoA; Glycerone phosphate; Butanoyl-CoA; (S)-Malate; Citrate; Glycolate; Hydroxypyruvate; 3-Phospho-D-glycerate; Oxalate; D-Glycerate; Glycolaldehyde; Isocitrate; Oxalyl-CoA; Acetoacetyl-CoA; cis-Aconitate; meso-Tartaric acid; 2-Phospho-D-glycerate; (S)-Methylmalonyl-CoA; Formyl-CoA; Crotonoyl-CoA; Pentanoyl-CoA; (R,R)-Tartaric acid; Dihydroxyfumarate; 2-Phosphoglycolate; 4-Hydroxy-2-oxoglutarate; 2-Hydroxy-3-oxopropanoate; D-Ribulose 1,5-bisphosphate; (R)-Methylmalonyl-CoA; Ethylene glycol; Mesaconate; 3-Ethylmalate; 3-Oxalomalate; 3-Propylmalate; Formyl phosphate; 2-Hydroxy-3-oxoadipate; 2-Hydroxy-3-oxosuccinate; trans-2,3-Epoxysuccinate; (R)-3-Hydroxybutanoyl-CoA; L-threo-3-Methylaspartate; L-Malyl-CoA; L-erythro-3-Methylmalyl-CoA; 2-Methylfumaryl-CoA; N-Formylderivatives; (2S)-Ethylmalonyl-CoA; (2S)-Methylsuccinyl-CoA; (2R)-Ethylmalonyl-CoA; D-Ribulose 1-phosphate

Modules complete in this genome
* Pentose bisphosphate pathway (nucleoside degradation), archaea, nucleoside/NMP => 3-PGA/glycerone phosphate (M00968)

Related pathways
* Glycolysis / Gluconeogenesis; Citrate cycle (TCA cycle); Pentose phosphate pathway; Fatty acid degradation; Purine metabolism; Alanine, aspartate and glutamate metabolism; Glycine, serine and threonine metabolism; Pyruvate metabolism; Carbon fixation by Calvin cycle; Vitamin B6 metabolism; Nitrogen metabolism
